# Coenzyme metabolism > chlorophyll metabolism

Organism: Eragrostis curvula
Source: MapMan bin assignment (PLAZA 5.0)

Coenzyme metabolism > chlorophyll metabolism > chlorophyll biosynthesis (23):
EJB05_42871, EJB05_18918, EJB05_06796, EJB05_50846, EJB05_02418, EJB05_02476, EJB05_32276, EJB05_40189, EJB05_56744, EJB05_32415, EJB05_03901, EJB05_58096, EJB05_49199, EJB05_20011, EJB05_32279, EJB05_42890, EJB05_52001, EJB05_40176, EJB05_35054, EJB05_46462, EJB05_54250, EJB05_56010, EJB05_07310

Coenzyme metabolism > chlorophyll metabolism > chlorophyll catabolism (23):
EJB05_44221, EJB05_35551, EJB05_32693, EJB05_22544, EJB05_05789, EJB05_05364, EJB05_55452, EJB05_22536, EJB05_40306, EJB05_44218, EJB05_22535, EJB05_47575, EJB05_44109, EJB05_08032, EJB05_44152, EJB05_47574, EJB05_43664, EJB05_44151, EJB05_51534, EJB05_22797, EJB05_22545, EJB05_44113, EJB05_05803

Coenzyme metabolism > chlorophyll metabolism > chlorophyll homeostasis (1):
EJB05_08357

Identifier: 7.13
Parent bin: Coenzyme metabolism
Child terms with annotated genes: Coenzyme metabolism > chlorophyll metabolism > chlorophyll biosynthesis (23); Coenzyme metabolism > chlorophyll metabolism > chlorophyll catabolism (23); Coenzyme metabolism > chlorophyll metabolism > chlorophyll homeostasis (1)
